A KEGG organism pathway
Organism: Brenneria goodwinii (Prokaryotes > Bacteria > Enterobacteria > Brenneria)
Projected from a reference pathway through KEGG orthologs, so not all of it need apply to this organism.
Only part of this genome's gene assignments is listed here.

[Reactions]
2,4-Diamino-6-nitrotoluene <=> 2,4-Diamino-6-hydroxylaminotoluene (R08034, EC 1.12.99.6, 1.2.7.1). Catalysed by pyruvate ferredoxin oxidoreductase alpha subunit: porA (AWC36_11230); pyruvate ferredoxin oxidoreductase beta subunit: AWC36_11225; pyruvate ferredoxin oxidoreductase delta subunit: AWC36_11235; pyruvate ferredoxin oxidoreductase gamma subunit: AWC36_11240; hydrogenase large subunit: AWC36_03300; hydrogenase small subunit: AWC36_03285.

The pathway described above: Nitrotoluene degradation - Brenneria goodwinii
KEGG pathway bgj00633
Class: Metabolism > Xenobiotics biodegradation and metabolism
